Leucodelphinidin biosynthesis

Organism: Arachis duranensis
Source: Plant Reactome R-ADU-1119322; GO: obsolete leucoanthocyanidin biosynthetic process (GO:0051557)

Inferred computationally, by protein orthology, from the curated rice pathway; names of forms and residue numbers follow that pathway's proteins.

Part of: Secondary metabolism

Steps (the source gives no order):

Step 1. eriodictyol+O2+alpha-ketoglutarate->dihydroquercetin+CO2+succinate
Inputs: eriodictyol + O2 + 2OG
Outputs: dihydroquercetin + CO2 + SUCCA
Takes place in: cytosol
Enzyme or catalyst: Aradu.Q5M0R, flavanone 3-dioxygenase activity (EC 1.14.11.9)
Where:
  2OG = 2-oxoglutarate(2-)
  dihydroquercetin = (+)-taxifolin
  SUCCA = succinate(2-)

Step 2. dihydrokaempferol + NADPH + H+ + O2 -> dihydroquercetin + NADP+ + H2O
Inputs: dihydrokaempferol + NADPH + H+ + O2
Outputs: dihydroquercetin + NADP+ + H2O
Takes place in: cytosol
Enzyme or catalyst: Aradu.R6QT2, flavonoid 3'-monooxygenase activity (EC 1.14.14.82)

Members (2): Aradu.Q5M0R, Aradu.R6QT2